Aeromonas_bestiarum_S14_bc14__testmultiplegenomes_RAST_fbamodel_SEED_model (TheMEMOLab/SalmonMicrobialGenomeAtlas_SMGA): Pentose phosphate pathway
Organism: Aeromonas bestiarum
15 reactions and 15 genes.
The model file names no subsystems; reactions are grouped by the subsystem or pathway that their identifiers have in BiGG, VMH, KEGG or MetaCyc, so a group may be only a fragment of its pathway.

reaction | equation | compartment | EC | gene rule | PMID
rxn01476_c0: 6-Phospho-D-glucono-1,5-lactone lactonohydrolase | H2O + 6-phospho-D-glucono-1-5-lactone → H+ + 6-Phospho-D-gluconate | cytosol_0 | 3.1.1.31 | Aeromonas_bestiarum_S14_bc14__testmultiplegenomes.RAST.CDS.3788 | -
rxn01477_c0: 6 Phospho D gluconate hydro lyase2 dehydro 3 deoxy 6 phospho D gluconate forming | 6-Phospho-D-gluconate → H2O + 2-Keto-3-deoxy-6-phosphogluconate | cytosol_0 | 4.2.1.12 | Aeromonas_bestiarum_S14_bc14__testmultiplegenomes.RAST.CDS.785 | -
rxn03884_c0: 2 dehydro 3 deoxy D gluconate 6 phosphate D glyceraldehyde 3 phosphate lyase | 2-Keto-3-deoxy-6-phosphogluconate → Pyruvate + Glyceraldehyde3-phosphate | cytosol_0 | 4.1.2.-, 4.1.2.14 | Aeromonas_bestiarum_S14_bc14__testmultiplegenomes.RAST.CDS.786 | -
rxn01333_c0: sedoheptulose 7 phosphate D glyceraldehyde 3 phosphate glyceronetransferase | Glyceraldehyde3-phosphate + Sedoheptulose7-phosphate ⇌ D-fructose-6-phosphate + D-Erythrose4-phosphate | cytosol_0 | 2.2.1.2 | Aeromonas_bestiarum_S14_bc14__testmultiplegenomes.RAST.CDS.3875 | -
rxn01200_c0: Sedoheptulose 7 phosphate D glyceraldehyde 3 phosphate glycolaldehyde transferase | Glyceraldehyde3-phosphate + Sedoheptulose7-phosphate ⇌ ribose-5-phosphate + D-Xylulose5-phosphate | cytosol_0 | 2.2.1.1 | Aeromonas_bestiarum_S14_bc14__testmultiplegenomes.RAST.CDS.3857 | -
rxn00777_c0: D ribose 5 phosphate aldose ketose isomerase | ribose-5-phosphate ⇌ D-Ribulose5-phosphate | cytosol_0 | 5.3.1.6 | Aeromonas_bestiarum_S14_bc14__testmultiplegenomes.RAST.CDS.3399 or Aeromonas_bestiarum_S14_bc14__testmultiplegenomes.RAST.CDS.3400 or Aeromonas_bestiarum_S14_bc14__testmultiplegenomes.RAST.CDS.3398 | -
rxn01116_c0: D-Ribulose-5-phosphate 3-epimerase | D-Ribulose5-phosphate ⇌ D-Xylulose5-phosphate | cytosol_0 | 5.1.3.1 | Aeromonas_bestiarum_S14_bc14__testmultiplegenomes.RAST.CDS.3917 | -
rxn00770_c0: ATP D ribose 5 phosphate diphosphotransferase | ATP + ribose-5-phosphate ⇌ AMP + H+ + PRPP | cytosol_0 | 2.7.6.1 | Aeromonas_bestiarum_S14_bc14__testmultiplegenomes.RAST.CDS.3889 | -
rxn00778_c0: D-Ribose 1,5-phosphomutase | ribose-5-phosphate → Ribose 1-phosphate | cytosol_0 | 5.4.2.2, 5.4.2.7 | Aeromonas_bestiarum_S14_bc14__testmultiplegenomes.RAST.CDS.4430 | -
rxn00784_c0: 2 deoxy D ribose 5 phosphate acetaldehyde lyase D glyceraldehyde 3 phosphate forming | deoxyribose-5-phosphate ⇌ Acetaldehyde + Glyceraldehyde3-phosphate | cytosol_0 | 4.1.2.4 | Aeromonas_bestiarum_S14_bc14__testmultiplegenomes.RAST.CDS.4432 or Aeromonas_bestiarum_S14_bc14__testmultiplegenomes.RAST.CDS.2100 | -
rxn15296_c0: 6-Phospho-D-gluconate hydro-lyase(2-dehydro-3-deoxy-6-phospho-D-gluconate-forming) | 6-Phospho-D-gluconate → H2O + 2-Dehydro-3-deoxy-D-galactonate 6-phosphate | cytosol_0 | 4.2.1.12 | Aeromonas_bestiarum_S14_bc14__testmultiplegenomes.RAST.CDS.785 | -
rxn01275_c0: ATP:D-Gluconate 6-phosphotransferase | ATP + GLCN → ADP + H+ + 6-Phospho-D-gluconate | cytosol_0 | 2.7.1.12 | Aeromonas_bestiarum_S14_bc14__testmultiplegenomes.RAST.CDS.784 | -
rxn00772_c0: ATP:D-ribose 5-phosphotransferase | ATP + D-Ribose → ADP + H+ + ribose-5-phosphate | cytosol_0 | 2.7.1.15 | Aeromonas_bestiarum_S14_bc14__testmultiplegenomes.RAST.CDS.2907 | -
rxn01986_c0: 2-Deoxy-D-ribose 1-phosphate 1,5-phosphomutase | deoxyribose-1-phosphate ⇌ deoxyribose-5-phosphate | cytosol_0 | 5.4.2.7 | Aeromonas_bestiarum_S14_bc14__testmultiplegenomes.RAST.CDS.4430 | -
rxn01987_c0: Deoxyribokinase | ADP + H+ + deoxyribose-5-phosphate ⇌ ATP + Thyminose | cytosol_0 | 2.7.1.15 | Aeromonas_bestiarum_S14_bc14__testmultiplegenomes.RAST.CDS.2907 | -